# Pyruvate metabolism - Priestia filamentosa
KEGG pathway beo00620
Organism: Priestia filamentosa (Prokaryotes > Bacteria > Bacilli > Priestia)
Genes are placed on KEGG's reference pathway by orthology. The organism may not use every step.
Class: Metabolism > Carbohydrate metabolism

Pyruvate oxidation, pyruvate => acetyl-CoA (module M00307, complete in this genome):
1) Pyruvate + Thiamin diphosphate => 2-(alpha-Hydroxyethyl)thiamine diphosphate. Pyruvate + Thiamin diphosphate <=> 2-(alpha-Hydroxyethyl)thiamine diphosphate + CO2 (R00014, EC 1.2.4.1). Catalysed by pyruvate dehydrogenase E1 component subunit alpha: BEH_05230; pyruvate dehydrogenase E1 component subunit beta: BEH_05235.
2) 2-(alpha-Hydroxyethyl)thiamine diphosphate + Enzyme N6-(lipoyl)lysine <=> [Dihydrolipoyllysine-residue acetyltransferase] S-acetyldihydrolipoyllysine + Thiamin diphosphate (R03270, EC 1.2.4.1). Catalysed by pyruvate dehydrogenase E1 component subunit alpha: BEH_05230; pyruvate dehydrogenase E1 component subunit beta: BEH_05235.
3) [Dihydrolipoyllysine-residue acetyltransferase] S-acetyldihydrolipoyllysine <=> Acetyl-CoA + Enzyme N6-(dihydrolipoyl)lysine. Acetyl-CoA + Enzyme N6-(dihydrolipoyl)lysine <=> CoA + [Dihydrolipoyllysine-residue acetyltransferase] S-acetyldihydrolipoyllysine (R02569, EC 2.3.1.12). Catalysed by pyruvate dehydrogenase E2 component (dihydrolipoyllysine-residue acetyltransferase): BEH_05240, BEH_09900.
* Alternative to steps 1-3: Pyruvate => Acetyl-CoA. Pyruvate + CoA + NAD+ <=> Acetyl-CoA + CO2 + NADH + H+ (R00209, EC 1.2.1.104). Catalysed by pyruvate dehydrogenase E1 component subunit alpha: BEH_05230; pyruvate dehydrogenase E1 component subunit beta: BEH_05235; dihydrolipoyl dehydrogenase: BEH_05245, BEH_09905, BEH_19435; pyruvate dehydrogenase E2 component (dihydrolipoyllysine-residue acetyltransferase): BEH_05240, BEH_09900.
4) Enzyme N6-(dihydrolipoyl)lysine <=> Enzyme N6-(lipoyl)lysine. Enzyme N6-(dihydrolipoyl)lysine + NAD+ <=> Enzyme N6-(lipoyl)lysine + NADH + H+ (R07618, EC 1.8.1.4). Catalysed by dihydrolipoyl dehydrogenase: BEH_05245, BEH_09905, BEH_19435.

Phosphate acetyltransferase-acetate kinase pathway, acetyl-CoA => acetate (module M00579, complete in this genome):
1) Acetyl-CoA <=> Acetyl phosphate. Acetyl-CoA + Orthophosphate <=> CoA + Acetyl phosphate (R00230, EC 2.3.1.8). Catalysed by phosphate acetyltransferase: BEH_23690.
2) Acetyl phosphate <=> Acetate. ATP + Acetate <=> ADP + Acetyl phosphate (R00315, EC 2.7.2.1). Catalysed by acetate kinase: BEH_21260.

Further reactions:
* Oxaloacetate <=> (S)-Malate. (S)-Malate + NAD+ <=> Oxaloacetate + NADH + H+ (R00342, EC 1.1.1.37). Catalysed by malate dehydrogenase: BEH_21145.
* Phosphoenolpyruvate => Pyruvate. ATP + Pyruvate <=> ADP + Phosphoenolpyruvate (R00200, EC 2.7.1.40). Catalysed by pyruvate kinase: BEH_06920, BEH_21175.
* Pyruvate => Acetyl phosphate. Pyruvate + Orthophosphate + Oxygen <=> Acetyl phosphate + Hydrogen peroxide + CO2 (R00207, EC 1.2.3.3). Catalysed by pyruvate oxidase: BEH_15760.
* Acetyl phosphate => Acetate. Acetyl phosphate + H2O <=> Acetate + Orthophosphate (R00317, EC 3.6.1.7). Catalysed by acylphosphatase: BEH_02610.
* Acetate <=> Acetyl adenylate. ATP + Acetate <=> Diphosphate + Acetyl adenylate (R00316, EC 6.2.1.1). Catalysed by acetyl-CoA synthetase: BEH_13060, BEH_15115, BEH_21345.
* Acetyl adenylate <=> Acetyl-CoA. Acetyl adenylate + CoA <=> AMP + Acetyl-CoA (R00236, EC 6.2.1.1). Catalysed by acetyl-CoA synthetase: BEH_13060, BEH_15115, BEH_21345.
* Acetyl-CoA => Acetoacetyl-CoA. 2 Acetyl-CoA <=> CoA + Acetoacetyl-CoA (R00238, EC 2.3.1.9). Catalysed by acetyl-CoA C-acetyltransferase: BEH_06750, BEH_17045, BEH_19265, BEH_23580.
* Acetyl-CoA => (S)-Malate. (S)-Malate + CoA <=> Acetyl-CoA + H2O + Glyoxylate (R00472, EC 2.3.3.9). Catalysed by malate synthase: BEH_14765.
* (S)-Malate <=> Pyruvate. (S)-Malate + NAD+ <=> Pyruvate + CO2 + NADH + H+ (R00214, EC 1.1.1.38). Catalysed by malate dehydrogenase (oxaloacetate-decarboxylating): BEH_16310, BEH_21190, BEH_22630.
* Pyruvate => Oxaloacetate. ATP + Pyruvate + HCO3- <=> ADP + Orthophosphate + Oxaloacetate (R00344, EC 6.4.1.1). Catalysed by pyruvate carboxylase: BEH_05330.
* Acetyl-CoA => Malonyl-CoA. ATP + Acetyl-CoA + HCO3- <=> ADP + Orthophosphate + Malonyl-CoA (R00742, EC 6.4.1.2). Catalysed by acetyl-CoA carboxylase, biotin carboxylase subunit: BEH_13055, BEH_19550; acetyl-CoA carboxylase carboxyl transferase subunit alpha: BEH_21180; acetyl-CoA carboxylase carboxyl transferase subunit beta: BEH_21185; acetyl-CoA carboxylase biotin carboxyl carrier protein: BEH_13050, BEH_19555.
* Acetyl-CoA => alpha-Isopropylmalate. alpha-Isopropylmalate + CoA <=> Acetyl-CoA + 3-Methyl-2-oxobutanoic acid + H2O (R01213, EC 2.3.3.13). Catalysed by 2-isopropylmalate synthase: BEH_20765.
* Oxaloacetate <=> Phosphoenolpyruvate. ATP + Oxaloacetate <=> ADP + Phosphoenolpyruvate + CO2 (R00341, EC 4.1.1.49). Catalysed by phosphoenolpyruvate carboxykinase (ATP): BEH_21725.
* Phosphoenolpyruvate => Pyruvate. Nucleoside triphosphate + Pyruvate <=> NDP + Phosphoenolpyruvate (R02320, EC 2.7.1.40). Catalysed by pyruvate kinase: BEH_06920, BEH_21175.
* (S)-Malate <=> Fumarate. (S)-Malate <=> Fumarate + H2O (R01082, EC 4.2.1.2). Catalysed by fumarate hydratase, class II: BEH_16290.
* (S)-Malate <=> Oxaloacetate. (S)-Malate + FAD <=> Oxaloacetate + FADH2 (R01257, EC 1.1.5.4). Catalysed by malate dehydrogenase (quinone): BEH_10850.
* (S)-Lactate <=> Pyruvate. (S)-Lactate + NAD+ <=> Pyruvate + NADH + H+ (R00703, EC 1.1.1.27). Catalysed by L-lactate dehydrogenase: BEH_12235.
* Ethanol <=> Acetaldehyde. Ethanol + NADP+ <=> Acetaldehyde + NADPH + H+ (R00746, EC 1.1.1.2). Catalysed by alcohol dehydrogenase (NADP+): BEH_12815.
* Acetaldehyde <=> Acetate. Acetaldehyde + NAD+ + H2O <=> Acetate + NADH + H+ (R00710, EC 1.2.1.3). Catalysed by aldehyde dehydrogenase (NAD+): BEH_02420, BEH_03240, BEH_09470, BEH_11190, BEH_12000, BEH_13370, BEH_14660.
* Ethanol <=> Acetaldehyde. Ethanol + NAD+ <=> Acetaldehyde + NADH + H+ (R00754, EC 1.1.1.1). Catalysed by S-(hydroxymethyl)glutathione dehydrogenase / alcohol dehydrogenase: BEH_05980, BEH_25310.
* (R)-S-Lactoylglutathione => (R)-Lactate. (R)-S-Lactoylglutathione + H2O <=> Glutathione + (R)-Lactate (R01736, EC 3.1.2.6). Catalysed by hydroxyacylglutathione hydrolase: BEH_19770.
* Methylglyoxal => Pyruvate. Methylglyoxal + NAD+ + H2O <=> Pyruvate + NADH + H+ (R00203, EC 1.2.1.22). Catalysed by lactaldehyde dehydrogenase / glycolaldehyde dehydrogenase: BEH_09000.
* Methylglyoxal <=> (S)-Lactaldehyde. (S)-Lactaldehyde + NADP+ <=> Methylglyoxal + NADPH + H+ (R02260, EC 1.1.1.283). Catalysed by methylglyoxal/glyoxal reductase: BEH_01160, BEH_03185, BEH_10035.
* (S)-Lactaldehyde => (S)-Lactate. (S)-Lactaldehyde + NAD+ + H2O <=> (S)-Lactate + NADH + H+ (R01446, EC 1.2.1.22). Catalysed by lactaldehyde dehydrogenase / glycolaldehyde dehydrogenase: BEH_09000.
* (R)-S-Lactoylglutathione <=> Methylglyoxal. (R)-S-Lactoylglutathione <=> Glutathione + Methylglyoxal (R02530, EC 4.4.1.5). Catalysed by lactoylglutathione lyase: BEH_15560, BEH_24365, BEH_24750, BEH_25331.

Other genes on the map:
* BEH_10460: bifunctional glyoxylate/hydroxypyruvate reductase B [K00090; EC 1.1.1.79, 1.1.1.81, 1.1.1.215]
* BEH_08675: hypothetical protein

Modules complete in this genome:
* Phosphate acetyltransferase-acetate kinase pathway, acetyl-CoA => acetate (M00579)
* Pyruvate oxidation, pyruvate => acetyl-CoA (M00307)
